Glycolysis in Pollutimonas bauzanensis

Class: Carbohydrate degradation. Proteins placed by automatic annotation (unreviewed entries).

Sub-pathway: D-glyceraldehyde 3-phosphate and glycerone phosphate from D-glucose
Step 2 of 4: glucose-6-phosphate isomerase (EC 5.3.1.9). Genes: pgi (SAMN04488135_104150, A0A1M5UXD2), pgi (SAMN04488135_105135, A0A1M5W8N7)
  alpha-D-glucose 6-phosphate = beta-D-fructose 6-phosphate [RHEA:11816]
Step 4 of 4: fructose-bisphosphate aldolase (EC 4.1.2.13). Genes: SAMN04488135_10636 (A0A1M5WXY4), SAMN04488135_111104 (A0A1M5YZC6)
  beta-D-fructose 1,6-bisphosphate = D-glyceraldehyde 3-phosphate + dihydroxyacetone phosphate [RHEA:14729]

Sub-pathway: D-glyceraldehyde 3-phosphate from glycerone phosphate
Step 1 of 1: triose-phosphate isomerase (EC 5.3.1.1). Genes: tpiA (SAMN04488135_11169, A0A1M5YYD2)
  D-glyceraldehyde 3-phosphate = dihydroxyacetone phosphate [RHEA:18585]

Sub-pathway: pyruvate from D-glyceraldehyde 3-phosphate
Step 2 of 5: phosphoglycerate kinase (EC 2.7.2.3). Genes: pgk (SAMN04488135_10634, A0A1M5WXS4)
  (2R)-3-phosphoglycerate + ATP = (2R)-3-phospho-glyceroyl phosphate + ADP [RHEA:14801]
Step 3 of 5: phosphoglycerate mutase (2,3-diphosphoglycerate-dependent) (EC 5.4.2.11); phosphoglycerate mutase (2,3-diphosphoglycerate-independent) (EC 5.4.2.12). Genes: gpmA (SAMN04488135_102544, A0A1M5RD76)
  (2R)-2-phosphoglycerate = (2R)-3-phosphoglycerate [RHEA:15901]
Step 4 of 5: phosphopyruvate hydratase (EC 4.2.1.11). Genes: eno (SAMN04488135_10338, A0A1M5SBV4), eno (SAMN04488135_11917, A0A1M5ZUZ8), eno (SAMN04488135_10826, A0A1M6AUF7)
  (2R)-2-phosphoglycerate = phosphoenolpyruvate + H2O [RHEA:10164]
Step 5 of 5: pyruvate kinase (EC 2.7.1.40). Genes: SAMN04488135_101599 (A0A1M5NRP8)
  pyruvate + ATP = phosphoenolpyruvate + ADP + H(+) [RHEA:18157]
